Isoprenoid biosynthesis in Halobacteroides halobius DSM 5150

Genome GCF_000328625.1 (Clostridia); 9 of 18 orthologous groups present.

- GpsA, Glycerol-3-phosphate dehydrogenase (COG0240; EC 1.1.1.94): HALHA_RS07790 (WP_015327245.1, 341 aa)
  (1) sn-glycerol 3-phosphate + NAD(+) = dihydroxyacetone phosphate + NADH + H(+). (2) sn-glycerol 3-phosphate + NADP(+) = dihydroxyacetone phosphate + NADPH + H(+)
- GldA, Glycerol dehydrogenase (COG0371; EC 1.1.1.6): HALHA_RS05575 (WP_015326808.1, 358 aa), HALHA_RS08530 (WP_015327393.1, 436 aa)
  glycerol + NAD(+) = dihydroxyacetone + NADH + H(+)
- Dxr, 1-deoxy-D-xylulose 5-phosphate reductoisomerase (COG0743; EC 1.1.1.267): HALHA_RS03395 (WP_015326391.1, 385 aa)
  2-C-methyl-D-erythritol 4-phosphate + NADP(+) = 1-deoxy-D-xylulose 5-phosphate + NADPH + H(+)
- IspA, Geranylgeranyl pyrophosphate synthase (COG0142; EC 2.5.1.10): HALHA_RS02770 (WP_015326261.1, 293 aa), HALHA_RS08610 (WP_015327410.1, 315 aa), HALHA_RS09770 (WP_015327614.1, 318 aa)
  isopentenyl diphosphate + (2E)-geranyl diphosphate = (2E,6E)-farnesyl diphosphate + diphosphate
- IspD, 2-C-methyl-D-erythritol 4-phosphate cytidylyltransferase (COG1211; EC 2.7.7.60): HALHA_RS00815 (WP_015325901.1, 230 aa)
  2-C-methyl-D-erythritol 4-phosphate + CTP + H(+) = 4-CDP-2-C-methyl-D-erythritol + diphosphate
- IspE, 4-diphosphocytidyl-2-C-methyl-D-erythritol 2-phosphate synthase (COG1947; EC 2.7.1.148): HALHA_RS00475 (WP_015325840.1, 289 aa)
  4-CDP-2-C-methyl-D-erythritol + ATP = 4-CDP-2-C-methyl-D-erythritol 2-phosphate + ADP + H(+)
- IspF, 2-C-methyl-D-erythritol 2,4-cyclodiphosphate synthase (COG0245; EC 4.6.1.12): HALHA_RS00820 (WP_015325902.1, 158 aa)
  4-CDP-2-C-methyl-D-erythritol 2-phosphate = 2-C-methyl-D-erythritol 2,4-cyclic diphosphate + CMP
- IspG, 4-hydroxy-3-methylbut-2-enyl diphosphate synthase IspG/GcpE (COG0821; EC 1.17.7.1;EC 1.17.7.3): HALHA_RS03415 (WP_015326395.1, 348 aa)
  (2E)-4-hydroxy-3-methylbut-2-enyl diphosphate + 2 oxidized [2Fe-2S]-[ferredoxin] + H2O = 2-C-methyl-D-erythritol 2,4-cyclic diphosphate + 2 reduced [2Fe-2S]-[ferredoxin] + H(+); (2E)-4-hydroxy-3-methylbut-2-enyl diphosphate + oxidized [flavodoxin] + H2O + 2 H(+) = 2-C-methyl-D-erythritol 2,4-cyclic diphosphate + reduced [flavodoxin]
- IspH, 4-Hydroxy-3-methylbut-2-enyl diphosphate reductase IspH (COG0761; EC 1.17.7.4): HALHA_RS04800 (WP_041607669.1, 674 aa)
  (1) isopentenyl diphosphate + 2 oxidized [2Fe-2S]-[ferredoxin] + H2O = (2E)-4-hydroxy-3-methylbut-2-enyl diphosphate + 2 reduced [2Fe-2S]-[ferredoxin] + 2 H(+). (2) dimethylallyl diphosphate + 2 oxidized [2Fe-2S]-[ferredoxin] + H2O = (2E)-4-hydroxy-3-methylbut-2-enyl diphosphate + 2 reduced [2Fe-2S]-[ferredoxin] + 2 H(+)
Not found in this genome: GlpA (COG0578), DAK1 (COG2376), PksG (COG3425), HMG1 (COG1257), ERG12 (COG1577), ERG8 (COG3890), MVD1 (COG3407), Idi (COG1443), LldD (COG1304)
